Organism: Callithrix jacchus

Receptors in cell-cell communication lists:
1. BOC: listed by ConnectomeDB2025; inferred from the human pair; PMID 20519495
2. CDON: listed by ConnectomeDB2025; inferred from the human pair; PMID 20519495
3. GAS1: listed by ConnectomeDB2025; inferred from the human pair; PMID 33028094
4. HHIP: listed by ConnectomeDB2025; inferred from the human pair; PMID 10050855
5. PTCH1: listed by ConnectomeDB2025; inferred from the human pair; PMID 10050855, 9811851
6. PTCH2: listed by ConnectomeDB2025; inferred from the human pair; PMID 9811851

Ligand: DHH